# Folate biosynthesis - Paenibacillus sabinae
KEGG pathway psab00790
Organism: Paenibacillus sabinae (Prokaryotes > Bacteria > Bacilli > Paenibacillus)
Projected from a reference pathway through KEGG orthologs, so not all of it need apply to this organism.
Class: Metabolism > Metabolism of cofactors and vitamins

PreQ1 biosynthesis, GTP => 7-Aminomethyl-7-deazaguanine (module M00988, complete in this genome):
(1) GTP => Formamidopyrimidine nucleoside triphosphate. GTP + H2O <=> Formamidopyrimidine nucleoside triphosphate (R00428, EC 3.5.4.16). Catalysed by GTP cyclohydrolase IA: PSAB_02785.
(2) Formamidopyrimidine nucleoside triphosphate => 2,5-Diaminopyrimidine nucleoside triphosphate. Formamidopyrimidine nucleoside triphosphate + H2O <=> 2,5-Diaminopyrimidine nucleoside triphosphate + Formate (R05046, EC 3.5.4.16). Catalysed by GTP cyclohydrolase IA: PSAB_02785.
(3) 2,5-Diaminopyrimidine nucleoside triphosphate <=> 2,5-Diamino-6-(5'-triphosphoryl-3',4'-trihydroxy-2'-oxopentyl)-amino-4-oxopyrimidine (R05048, EC 3.5.4.16). Catalysed by GTP cyclohydrolase IA: PSAB_02785.
(4) 2,5-Diamino-6-(5'-triphosphoryl-3',4'-trihydroxy-2'-oxopentyl)-amino-4-oxopyrimidine => 7,8-Dihydroneopterin 3'-triphosphate. 7,8-Dihydroneopterin 3'-triphosphate + H2O <=> 2,5-Diamino-6-(5'-triphosphoryl-3',4'-trihydroxy-2'-oxopentyl)-amino-4-oxopyrimidine (R04639, EC 3.5.4.16). Catalysed by GTP cyclohydrolase IA: PSAB_02785.
(5) 7,8-Dihydroneopterin 3'-triphosphate => 6-Carboxy-5,6,7,8-tetrahydropterin. 7,8-Dihydroneopterin 3'-triphosphate + H2O <=> 6-Carboxy-5,6,7,8-tetrahydropterin + Acetaldehyde + Triphosphate (R09959, EC 4.1.2.50). Catalysed by 6-pyruvoyltetrahydropterin/6-carboxytetrahydropterin synthase: PSAB_13390.
(6) 6-Carboxy-5,6,7,8-tetrahydropterin => 7-Carboxy-7-carbaguanine. 6-Carboxy-5,6,7,8-tetrahydropterin <=> 7-Carboxy-7-carbaguanine + Ammonia (R10002, EC 4.3.99.3). Catalysed by 7-carboxy-7-deazaguanine synthase: PSAB_13385.
(7) 7-Carboxy-7-carbaguanine => 7-Cyano-7-carbaguanine. 2 ATP + Ammonia + 7-Carboxy-7-carbaguanine <=> 2 AMP + 2 Diphosphate + 7-Cyano-7-carbaguanine (R09978, EC 6.3.4.20). Catalysed by 7-cyano-7-deazaguanine synthase: PSAB_13395.
(8) 7-Cyano-7-carbaguanine => 7-Aminomethyl-7-carbaguanine. 7-Aminomethyl-7-carbaguanine + 2 NADP+ <=> 7-Cyano-7-carbaguanine + 2 NADPH + 2 H+ (R07605, EC 1.7.1.13). Catalysed by 7-cyano-7-deazaguanine reductase: PSAB_13400.

Molybdenum cofactor biosynthesis, GTP => molybdenum cofactor (module M00880, complete in this genome):
(1) GTP => (8S)-3',8-Cyclo-7,8-dihydroguanosine 5'-triphosphate. GTP + S-Adenosyl-L-methionine + Reduced acceptor <=> (8S)-3',8-Cyclo-7,8-dihydroguanosine 5'-triphosphate + 5'-Deoxyadenosine + L-Methionine + Acceptor (R09394, EC 4.1.99.22). Catalysed by GTP 3',8-cyclase: moaA (PSAB_06930), moaA (PSAB_11950), moaA (PSAB_22625).
(2) (8S)-3',8-Cyclo-7,8-dihydroguanosine 5'-triphosphate => Precursor Z. (8S)-3',8-Cyclo-7,8-dihydroguanosine 5'-triphosphate + H2O <=> Precursor Z + Diphosphate (R11372, EC 4.6.1.17). Catalysed by cyclic pyranopterin monophosphate synthase: PSAB_05040.
(3) Precursor Z => Molybdopterin. Precursor Z + 2 Thiocarboxy-[sulfur-carrier protein] <=> Molybdopterin + 2 Sulfur-carrier protein (R09395, EC 2.8.1.12). Catalysed by MoaE-MoaD fusion protein: PSAB_08420.
(4) Molybdopterin => Adenylated molybdopterin. ATP + Molybdopterin <=> Diphosphate + Adenylated molybdopterin (R09726, EC 2.7.7.75). Catalysed by molybdopterin adenylyltransferase: PSAB_14260; molybdopterin adenylyltransferase: PSAB_05045.
(5) Adenylated molybdopterin => Molybdoenzyme molybdenum cofactor. Adenylated molybdopterin + Molybdate <=> Molybdoenzyme molybdenum cofactor + AMP + H2O (R09735, EC 2.10.1.1). Catalysed by molybdopterin molybdotransferase: PSAB_13780.

Tetrahydrofolate biosynthesis, GTP => THF (module M00126, partly present):
(1) GTP => Formamidopyrimidine nucleoside triphosphate. Reaction R00428 (PSAB_02785), as in step 1 of module M00988.
(2) Formamidopyrimidine nucleoside triphosphate => 2,5-Diaminopyrimidine nucleoside triphosphate. Reaction R05046 (PSAB_02785), as in step 2 of module M00988.
(3) 2,5-Diaminopyrimidine nucleoside triphosphate => 2,5-Diamino-6-(5'-triphosphoryl-3',4'-trihydroxy-2'-oxopentyl)-amino-4-oxopyrimidine. Reaction R05048 (PSAB_02785), as in step 3 of module M00988.
(4) 2,5-Diamino-6-(5'-triphosphoryl-3',4'-trihydroxy-2'-oxopentyl)-amino-4-oxopyrimidine => 7,8-Dihydroneopterin 3'-triphosphate. Reaction R04639 (PSAB_02785), as in step 4 of module M00988.
(5) 7,8-Dihydroneopterin 3'-triphosphate => Dihydroneopterin phosphate. Reaction R04638. No gene is listed for this step.
(6) Dihydroneopterin phosphate => 7,8-Dihydroneopterin. Reaction R04621. No gene is listed for this step.
  Alternative to steps 5-6: 7,8-Dihydroneopterin 3'-triphosphate => 7,8-Dihydroneopterin. 7,8-Dihydroneopterin 3'-triphosphate + 3 H2O <=> 7,8-Dihydroneopterin + 3 Orthophosphate (R04620, EC 3.1.3.1). Catalysed by alkaline phosphatase: PSAB_21865.
(7) 7,8-Dihydroneopterin => 6-(Hydroxymethyl)-7,8-dihydropterin. 7,8-Dihydroneopterin <=> Glycolaldehyde + 6-(Hydroxymethyl)-7,8-dihydropterin (R03504, EC 4.1.2.25). Catalysed by 7,8-dihydroneopterin aldolase/epimerase/oxygenase: PSAB_00335.
(8) 6-(Hydroxymethyl)-7,8-dihydropterin => 6-Hydroxymethyl-7,8-dihydropterin diphosphate. ATP + 6-(Hydroxymethyl)-7,8-dihydropterin <=> AMP + 6-Hydroxymethyl-7,8-dihydropterin diphosphate (R03503, EC 2.7.6.3). Catalysed by 2-amino-4-hydroxy-6-hydroxymethyldihydropteridine diphosphokinase: PSAB_00340.
(9) From the product of step 7: 6-(Hydroxymethyl)-7,8-dihydropterin => Dihydropteroate. 6-(Hydroxymethyl)-7,8-dihydropterin + 4-Aminobenzoate <=> Dihydropteroate + H2O (R03066, EC 2.5.1.15). Catalysed by dihydropteroate synthase: PSAB_00330.
(10) From the product of step 8: 6-Hydroxymethyl-7,8-dihydropterin diphosphate => Dihydropteroate. 6-Hydroxymethyl-7,8-dihydropterin diphosphate + 4-Aminobenzoate <=> Diphosphate + Dihydropteroate (R03067, EC 2.5.1.15). Catalysed by dihydropteroate synthase: PSAB_00330.
(11) Dihydropteroate => Dihydrofolate. ATP + Dihydropteroate + L-Glutamate <=> ADP + Orthophosphate + Dihydrofolate (R02237, EC 6.3.2.12, 6.3.2.17). Catalysed by dihydrofolate synthase / folylpolyglutamate synthase: PSAB_18375.
(12) Dihydrofolate <=> Tetrahydrofolate. Reaction R00936 or R00939. No gene is listed for this step.

Further reactions:
  GTP => 2,5-Diamino-6-(5-phospho-D-ribosylamino)pyrimidin-4(3H)-one. GTP + 4 H2O <=> Formate + 2,5-Diamino-6-(5-phospho-D-ribosylamino)pyrimidin-4(3H)-one + 2 Orthophosphate (R00425, EC 3.5.4.25). Catalysed by 3,4-dihydroxy 2-butanone 4-phosphate synthase / GTP cyclohydrolase II: PSAB_16150.
  7,8-Dihydroneopterin 3'-triphosphate => 6-Pyruvoyltetrahydropterin. 7,8-Dihydroneopterin 3'-triphosphate <=> 6-Pyruvoyltetrahydropterin + Triphosphate (R04286, EC 4.2.3.12). Catalysed by 6-pyruvoyltetrahydropterin/6-carboxytetrahydropterin synthase: PSAB_13390.
  7,8-Dihydroneopterin => 7,8-Dihydroxanthopterin. 7,8-Dihydroneopterin + Oxygen <=> 7,8-Dihydroxanthopterin + Formate + Glycolaldehyde (R11037, EC 1.13.11.81). Catalysed by 7,8-dihydroneopterin aldolase/epimerase/oxygenase: PSAB_00335.
  7,8-Dihydroneopterin <=> 7,8-Dihydromonapterin (R11073, EC 5.1.99.8). Catalysed by 7,8-dihydroneopterin aldolase/epimerase/oxygenase: PSAB_00335.
  Tetrahydrofolate <=> THF-L-glutamate. ATP + Tetrahydrofolate + L-Glutamate <=> ADP + Orthophosphate + THF-L-glutamate (R00942, EC 6.3.2.17). Catalysed by dihydrofolate synthase / folylpolyglutamate synthase: PSAB_18375.
  4a-Hydroxytetrahydrobiopterin => Dihydrobiopterin. 4a-Hydroxytetrahydrobiopterin <=> Dihydrobiopterin + H2O (R04734, EC 4.2.1.96). Catalysed by 4a-hydroxytetrahydrobiopterin dehydratase: PSAB_00440.
  Molybdoenzyme molybdenum cofactor => Guanylyl molybdenum cofactor. Molybdoenzyme molybdenum cofactor + GTP <=> Guanylyl molybdenum cofactor + Diphosphate (R11581, EC 2.7.7.77). Catalysed by molybdenum cofactor guanylyltransferase: PSAB_22650.
  Molybdoenzyme molybdenum cofactor => Cytidylyl molybdenum cofactor. Molybdoenzyme molybdenum cofactor + CTP <=> Cytidylyl molybdenum cofactor + Diphosphate (R11582, EC 2.7.7.76). Catalysed by molybdenum cofactor cytidylyltransferase: PSAB_06760.
  4-Amino-4-deoxychorismate => 4-Aminobenzoate. 4-Amino-4-deoxychorismate <=> 4-Aminobenzoate + Pyruvate (R05553, EC 4.1.3.38). Catalysed by 4-amino-4-deoxychorismate lyase: PSAB_00325.
  Chorismate => 4-Amino-4-deoxychorismate. Chorismate + 2 L-Glutamine + H2O <=> 4-Amino-4-deoxychorismate + 2 L-Glutamate + Ammonia (R12939, EC 2.6.1.123). Catalysed by 4-amino-4-deoxychorismate synthase (2-amino-4-deoxychorismate-forming) component II: PSAB_00320; 4-amino-4-deoxychorismate synthase (2-amino-4-deoxychorismate-forming) component I: PSAB_00315.
  THF-polyglutamate <=> THF-polyglutamate. ATP + THF-polyglutamate(n) + L-Glutamate <=> ADP + Orthophosphate + THF-polyglutamate(n+1) (R04241, EC 6.3.2.17). Catalysed by dihydrofolate synthase / folylpolyglutamate synthase: PSAB_18375.

Modules complete in this genome:
  Molybdenum cofactor biosynthesis, GTP => molybdenum cofactor (M00880)
  PreQ1 biosynthesis, GTP => 7-Aminomethyl-7-deazaguanine (M00988)
